Vitamin A metabolism in Eggerthella lenta 11C
Subsystem of AGORA2 Eggerthella lenta 11C, a genome-scale metabolic model of Eggerthella lenta 11C, version 2.01. It holds 3 reactions and 4 genes.

reaction | equation | compartment | EC | gene rule | PMID
Long-Chain-Alcohol O-Fatty-Acyltransferase | Palmitoyl-CoA (n-C16:0CoA) + 11-cis-retinol ⇌ 11-Cis-Retinyl-Palmitate + CoA | cytosol | 2.3.1.75, 2.3.1.76, 2.3.1.135 | Eggerthella_lenta_11C.CDS.1062_CDS or Eggerthella_lenta_11C.CDS.1062 | -
Retinol Dehydrogenase (All-Trans) | NAD+ + All-trans-Retinol ⇌ H+ + NADH + All-trans-Retinal | cytosol | 1.1.1.1, 1.1.1.105 | Eggerthella_lenta_11C.CDS.2701_CDS or Eggerthella_lenta_11C.CDS.2701 | -
Acyl-CoA:retinol O-acyltransferase | Acyl coenzyme A + All-trans-Retinol ⇌ Retinyl Ester + CoA + H+ | cytosol | - | Eggerthella_lenta_11C.CDS.1062 or Eggerthella_lenta_11C.CDS.1062_CDS | -